Organism: Dioscorea dumetorum
Source: MapMan bin assignment (PLAZA 5.0)

Genes assigned to this bin (2):
- DDU512G0391
- DDU556G1135

MapMan bin: Carbohydrate metabolism > mannose metabolism > phosphomannose isomerase (PMI)
Identifier: 3.6.1
Parent bin: Carbohydrate metabolism > mannose metabolism
